Organism: Oryza sativa ssp. japonica
Source: MapMan bin assignment (PLAZA 5.0)

Methyltransferase (1):
LOC4328239

MapMan bin: RNA processing > organelle machinery > RNA modification > rRNA methylation
Identifier: 16.11.3.2
Parent bin: RNA processing > organelle machinery > RNA modification
Child terms with annotated genes: RNA processing > organelle machinery > RNA modification > rRNA methylation > rRNA methyltransferase (CMAL) (1)
